L-arginine biosynthesis in Pseudobutyrivibrio xylanivorans DSM 14809

Class: Amino-acid biosynthesis. Proteins placed by automatic annotation (unreviewed entries).

Sub-pathway: N(2)-acetyl-L-ornithine from L-glutamate
Step 1 of 4: amino-acid N-acetyltransferase (EC 2.3.1.1); glutamate N-acetyltransferase (EC 2.3.1.35). Genes: argJ (SAMN02745725_01295, A0A1M6EQ41)
  L-glutamate + acetyl-CoA = N-acetyl-L-glutamate + CoA + H(+) [RHEA:24292]
  N(2)-acetyl-L-ornithine + L-glutamate = N-acetyl-L-glutamate + L-ornithine [RHEA:15349]
Step 2 of 4: acetylglutamate kinase (EC 2.7.2.8). Genes: argB (SAMN02745725_01294, A0A1M6EQ09)
  N-acetyl-L-glutamate + ATP = N-acetyl-L-glutamyl 5-phosphate + ADP [RHEA:14629]
Step 3 of 4: N-acetyl-gamma-glutamyl-phosphate reductase (EC 1.2.1.38). Genes: argC (SAMN02745725_01297, A0A1M6EQF9)
  N-acetyl-L-glutamate 5-semialdehyde + phosphate + NADP(+) = N-acetyl-L-glutamyl 5-phosphate + NADPH + H(+) [RHEA:21588]
Step 4 of 4: acetylornithine transaminase (EC 2.6.1.11). Genes: argD (SAMN02745725_01293, A0A1M6EPX4)
  N(2)-acetyl-L-ornithine + 2-oxoglutarate = N-acetyl-L-glutamate 5-semialdehyde + L-glutamate [RHEA:18049]

Sub-pathway: carbamoyl phosphate from bicarbonate
Step 1 of 1: carbamoyl-phosphate synthase (glutamine-hydrolyzing) (EC 6.3.5.5). Genes: carA (SAMN02745725_00362, A0A1M6B7H3)
  hydrogencarbonate + L-glutamine + 2 ATP + H2O = carbamoyl phosphate + L-glutamate + 2 ADP + phosphate + 2 H(+) [RHEA:18633]
  L-glutamine + H2O = L-glutamate + NH4(+) [RHEA:15889]
Step 1 of 1: carbamoyl-phosphate synthase (glutamine-hydrolyzing) (EC 6.3.5.5); carbamoyl-phosphate synthase (ammonia) (EC 6.3.4.16). Genes: carB (SAMN02745725_00363, A0A1M6B7K9)
  hydrogencarbonate + L-glutamine + 2 ATP + H2O = carbamoyl phosphate + L-glutamate + 2 ADP + phosphate + 2 H(+) [RHEA:18633]
  hydrogencarbonate + NH4(+) + 2 ATP = carbamoyl phosphate + 2 ADP + phosphate + 2 H(+) [RHEA:18029]

Sub-pathway: L-arginine from L-ornithine and carbamoyl phosphate
Step 2 of 3: argininosuccinate synthase (EC 6.3.4.5). Genes: argG (SAMN02745725_01298, A0A1M6EQY9)
  L-citrulline + L-aspartate + ATP = 2-(N(omega)-L-arginino)succinate + AMP + diphosphate + H(+) [RHEA:10932]
Step 3 of 3: argininosuccinate lyase (EC 4.3.2.1). Genes: argH (SAMN02745725_00443, A0A1M6BEV1)
  2-(N(omega)-L-arginino)succinate = fumarate + L-arginine [RHEA:24020]

Not placed at a step:
Other members. Genes: argR (SAMN02745725_00433, A0A1M6BE73)
